UMP biosynthesis via salvage pathway in Gryllotalpicola protaetiae

Class: Pyrimidine metabolism. Proteins placed by automatic annotation (unreviewed entries).

Sub-pathway: UMP from uracil
Step 1 of 1: uracil phosphoribosyltransferase (EC 2.4.2.9). Genes: upp (D7I44_09900, A0A387BRY6)
  UMP + diphosphate = 5-phospho-alpha-D-ribose 1-diphosphate + uracil [RHEA:13017]
